# Protein biosynthesis > cytosolic ribosome > small subunit (SSU) > SSU proteome > RPS27 component

Organism: Chondrus crispus
Source: MapMan bin assignment (Mercator4 X4, Ensembl Plants 39)

Genes assigned to this bin (1):
- CHC_T00007530001 (hypothetical protein)

Identifier: 17.1.2.1.28
Parent bin: Protein biosynthesis > cytosolic ribosome > small subunit (SSU) > SSU proteome
